Glyoxylate cycle in Burkholderia pseudomallei 1026b

Class: Carbohydrate metabolism. Proteins placed by automatic annotation (unreviewed entries).

Sub-pathway: (S)-malate from isocitrate
Step 2 of 2: malate synthase (EC 2.3.3.9). Genes: aceB (BP1026B_I1204, A0A0H3HIT5)
  glyoxylate + acetyl-CoA + H2O = (S)-malate + CoA + H(+) [RHEA:18181]
